# Butanoate metabolism - Streptomyces niveus
KEGG pathway snw00650
Organism: Streptomyces niveus (Prokaryotes > Bacteria > Actinomycetota > Streptomyces)
The steps and any description are KEGG's general ones. This genome's genes are matched to them by orthology.
Class: Metabolism > Carbohydrate metabolism

GABA (gamma-Aminobutyrate) shunt (module M00027, complete in this genome):
Step 1: L-Glutamate => 4-Aminobutanoate. L-Glutamate <=> 4-Aminobutanoate + CO2 (R00261, EC 4.1.1.15). Catalysed by glutamate decarboxylase: BBN63_14295.
Step 2: 4-Aminobutanoate <=> Succinate semialdehyde. 4-Aminobutanoate + 2-Oxoglutarate <=> Succinate semialdehyde + L-Glutamate (R01648, EC 2.6.1.19). Catalysed by 4-aminobutyrate aminotransferase: BBN63_05495; 4-aminobutyrate aminotransferase / (S)-3-amino-2-methylpropionate transaminase / 5-aminovalerate transaminase: BBN63_08430.
Step 3: Succinate semialdehyde => Succinate. Succinate semialdehyde + NAD+ + H2O <=> Succinate + NADH + H+ (R00713, EC 1.2.1.16). Catalysed by succinate-semialdehyde dehydrogenase / glutarate-semialdehyde dehydrogenase: gabD2 (BBN63_12520), BBN63_33085. Alternatively: Succinate semialdehyde + NADP+ + H2O <=> Succinate + NADPH + H+ (R00714, EC 1.2.1.16, 1.2.1.79). Catalysed by succinate-semialdehyde dehydrogenase / glutarate-semialdehyde dehydrogenase: gabD2, BBN63_33085.

Ketone body biosynthesis, acetyl-CoA => acetoacetate/3-hydroxybutyrate/acetone (module M00088, partly present):
Step 1: Acetyl-CoA <=> Acetoacetyl-CoA. 2 Acetyl-CoA <=> CoA + Acetoacetyl-CoA (R00238, EC 2.3.1.9). Catalysed by acetyl-CoA C-acetyltransferase: BBN63_04610, BBN63_09855, BBN63_21230.
Step 2: Acetoacetyl-CoA + Acetyl-CoA => (S)-3-Hydroxy-3-methylglutaryl-CoA. Reaction R01978. No gene is listed for this step.
Step 3: (S)-3-Hydroxy-3-methylglutaryl-CoA => Acetoacetate + Acetyl-CoA. (S)-3-Hydroxy-3-methylglutaryl-CoA <=> Acetyl-CoA + Acetoacetate (R01360, EC 4.1.3.4). Catalysed by hydroxymethylglutaryl-CoA lyase: BBN63_22835.
Step 4: Acetoacetate <=> (R)-3-Hydroxybutanoate. (R)-3-Hydroxybutanoate + NAD+ <=> Acetoacetate + NADH + H+ (R01361, EC 1.1.1.30). Catalysed by 3-hydroxybutyrate dehydrogenase: BBN63_31010.
Step 5: From the product of step 3: Acetoacetate => Acetone. Reaction R01366. No gene is listed for this step.

Further reactions:
  Acetoacetate <=> Acetoacetyl-CoA. Succinyl-CoA + Acetoacetate <=> Succinate + Acetoacetyl-CoA (R00410, EC 2.8.3.5). Catalysed by 3-oxoacid CoA-transferase subunit A: BBN63_30990; 3-oxoacid CoA-transferase subunit B: BBN63_30995.
  Acetoacetate => Acetoacetyl-CoA. ATP + Acetoacetate + CoA <=> AMP + Diphosphate + Acetoacetyl-CoA (R01357, EC 6.2.1.16). Catalysed by acetoacetyl-CoA synthetase: BBN63_29770.
  Acetone <=> Propan-2-ol. Acetone + NADPH + H+ <=> Propan-2-ol + NADP+ (R01550, EC 1.1.1.80). Catalysed by isopropanol dehydrogenase (NADP+): BBN63_32685.
  Succinate <=> Fumarate. Quinone + Succinate <=> Hydroquinone + Fumarate (R02164, EC 1.3.5.1). Catalysed by succinate dehydrogenase flavoprotein subunit: sdhA (BBN63_03485), BBN63_11175, BBN63_12145; succinate dehydrogenase iron-sulfur subunit: BBN63_03480, BBN63_11180, BBN63_12150; succinate dehydrogenase cytochrome b subunit: BBN63_03490, BBN63_12135; succinate dehydrogenase membrane anchor subunit: BBN63_12140.
  Pyruvate => (S)-2-Acetolactate. (S)-2-Acetolactate + CO2 <=> 2 Pyruvate (R00226, EC 2.2.1.6). Catalysed by acetolactate synthase I/II/III large subunit: BBN63_09170, BBN63_20720, BBN63_22890; acetolactate synthase I/III small subunit: BBN63_09165.
  Pyruvate => Acetyl-CoA. 2 Reduced ferredoxin + Acetyl-CoA + CO2 + 2 H+ <=> 2 Oxidized ferredoxin + Pyruvate + CoA (R01196, EC 1.2.7.11). Catalysed by 2-oxoglutarate/2-oxoacid ferredoxin oxidoreductase subunit alpha: BBN63_13300, BBN63_24970; 2-oxoglutarate/2-oxoacid ferredoxin oxidoreductase subunit beta: BBN63_13305, BBN63_24965.
  Crotonoyl-CoA <=> (S)-3-Hydroxybutanoyl-CoA. (S)-3-Hydroxybutanoyl-CoA <=> Crotonoyl-CoA + H2O (R03026, EC 4.2.1.17). Catalysed by enoyl-CoA hydratase: BBN63_09515; 3-hydroxyacyl-CoA dehydrogenase / enoyl-CoA hydratase / 3-hydroxybutyryl-CoA epimerase: BBN63_04605.
  (S)-3-Hydroxybutanoyl-CoA <=> Acetoacetyl-CoA. (S)-3-Hydroxybutanoyl-CoA + NAD+ <=> Acetoacetyl-CoA + NADH + H+ (R01975, EC 1.1.1.35). Catalysed by 3-hydroxyacyl-CoA dehydrogenase / enoyl-CoA hydratase / 3-hydroxybutyryl-CoA epimerase: BBN63_04605.
  (S)-3-Hydroxybutanoyl-CoA <=> Acetoacetyl-CoA. (S)-3-Hydroxybutanoyl-CoA + NADP+ <=> Acetoacetyl-CoA + NADPH + H+ (R01976, EC 1.1.1.157). Catalysed by 3-hydroxybutyryl-CoA dehydrogenase: BBN63_01280, BBN63_05325, BBN63_09945, BBN63_16515, BBN63_28605, BBN63_28755, BBN63_32155.
  (S)-3-Hydroxybutanoyl-CoA <=> (R)-3-Hydroxybutanoyl-CoA (R03276, EC 5.1.2.3). Catalysed by 3-hydroxyacyl-CoA dehydrogenase / enoyl-CoA hydratase / 3-hydroxybutyryl-CoA epimerase: BBN63_04605.
  Crotonoyl-CoA => Butanoyl-CoA. Butanoyl-CoA + NADP+ <=> Crotonoyl-CoA + NADPH + H+ (R09738, EC 1.3.1.86). Catalysed by crotonyl-CoA reductase: BBN63_05335.

Other genes on the map:
  BBN63_00225: crotonyl-CoA carboxylase/reductase [K28720; EC 1.3.1.129]

Modules complete in this genome:
  GABA (gamma-Aminobutyrate) shunt (M00027)
